Organism: Nothoprocta pentlandii. Proteins placed by automatic annotation (unreviewed entries).

Sub-pathway: phosphatidylcholine from phosphocholine
Step 1 of 2: choline-phosphate cytidylyltransferase (EC 2.7.7.15). Genes: Pcyt1b (NOTPEN_R12291, A0A7K6ZRW8), Pcyt1a (NOTPEN_R10690, A0A7K7A7E2)
  phosphocholine + CTP + H(+) = CDP-choline + diphosphate [RHEA:18997]

Not placed at a step:
Member. Genes: Pemt (NOTPEN_R09607, A0A7K7AAE4)
  1,2-di-(9Z,12Z-octadecadienoyl)-sn-glycero-3-phospho-N,N-dimethylethanolamine + S-adenosyl-L-methionine = 1,2-di-(9Z,12Z-octadecadienoyl)-sn-glycero-3-phosphocholine + S-adenosyl-L-homocysteine + H(+) [RHEA:70747]
  1-hexadecanoyl-2-(4Z,7Z,10Z,13Z,16Z,19Z-docosahexaenoyl)-sn-glycero-3-phospho-N-methylethanolamine + S-adenosyl-L-methionine = 1-hexadecanoyl-2-(4Z,7Z,10Z,13Z,16Z,19Z-docosahexaenoyl)-sn-glycero-3-phospho-N,N-dimethylethanolamine + S-adenosyl-L-homocysteine + H(+) [RHEA:70767]
  1,2-di-(9Z,12Z,15Z-octadecatrienoyl)-sn-glycero-3-phospho-N,N-dimethylethanolamine + S-adenosyl-L-methionine = 1,2-di-(9Z,12Z,15Z-octadecatrienoyl)-sn-glycero-3-phosphocholine + S-adenosyl-L-homocysteine + H(+) [RHEA:70759]
  1,2-di-(9Z-octadecenoyl)-sn-glycero-3-phosphoethanolamine + S-adenosyl-L-methionine = 1,2-di-(9Z-octadecenoyl)-sn-glycero-3-phospho-N-methylethanolamine + S-adenosyl-L-homocysteine + H(+) [RHEA:70619]
  1,2-di-(9Z,12Z-octadecadienoyl)-sn-glycero-3-phospho-N-methylethanolamine + S-adenosyl-L-methionine = 1,2-di-(9Z,12Z-octadecadienoyl)-sn-glycero-3-phospho-N,N-dimethylethanolamine + S-adenosyl-L-homocysteine + H(+) [RHEA:70743]
  1,2-di-(9Z-octadecenoyl)-sn-glycero-3-phospho-N-methylethanolamine + S-adenosyl-L-methionine = 1,2-di-(9Z-octadecenoyl)-sn-glycero-3-phospho-N,N-dimethylethanolamine + S-adenosyl-L-homocysteine + H(+) [RHEA:46112]
  1,2-di-(9Z,12Z,15Z-octadecatrienoyl)-sn-glycero-3-phosphoethanolamine + S-adenosyl-L-methionine = 1,2-di-(9Z,12Z,15Z-octadecatrienoyl)-sn-glycero-3-phospho-N-methylethanolamine + S-adenosyl-L-homocysteine + H(+) [RHEA:70751]
  1-hexadecanoyl-2-(4Z,7Z,10Z,13Z,16Z,19Z-docosahexaenoyl)-sn-glycero-3-phosphoethanolamine + S-adenosyl-L-methionine = 1-hexadecanoyl-2-(4Z,7Z,10Z,13Z,16Z,19Z-docosahexaenoyl)-sn-glycero-3-phospho-N-methylethanolamine + S-adenosyl-L-homocysteine + H(+) [RHEA:70763]
  1,2-di-(9Z-octadecenoyl)-sn-glycero-3-phospho-N,N-dimethylethanolamine + S-adenosyl-L-methionine = 1,2-di-(9Z-octadecenoyl)-sn-glycero-3-phosphocholine + S-adenosyl-L-homocysteine + H(+) [RHEA:70623]
  1,2-di-(9Z,12Z-octadecadienoyl)-sn-glycero-3-phosphoethanolamine + S-adenosyl-L-methionine = 1,2-di-(9Z,12Z-octadecadienoyl)-sn-glycero-3-phospho-N-methylethanolamine + S-adenosyl-L-homocysteine + H(+) [RHEA:70739]
  1-hexadecanoyl-2-(4Z,7Z,10Z,13Z,16Z,19Z-docosahexaenoyl)-sn-glycero-3-phospho-N,N-dimethylethanolamine + S-adenosyl-L-methionine = 1-hexadecanoyl-2-(4Z,7Z,10Z,13Z,16Z,19Z-docosahexaenoyl)-sn-glycero-3-phosphocholine + S-adenosyl-L-homocysteine + H(+) [RHEA:70771]
  1,2-di-(9Z,12Z,15Z-octadecatrienoyl)-sn-glycero-3-phospho-N-methylethanolamine + S-adenosyl-L-methionine = 1,2-di-(9Z,12Z,15Z-octadecatrienoyl)-sn-glycero-3-phospho-N,N-dimethylethanolamine + S-adenosyl-L-homocysteine + H(+) [RHEA:70755]

Pathway: phosphatidylcholine biosynthesis (phospholipid metabolism) in Nothoprocta pentlandii.
